Molybdopterin biosynthesis in Neoasaia chiangmaiensis

Class: Cofactor biosynthesis. Proteins placed by automatic annotation (unreviewed entries).

Member: molybdopterin synthase (EC 2.8.1.12). Genes: A0U93_12770 (A0A1U9KS69)
  2 [molybdopterin-synthase sulfur-carrier protein]-C-terminal-Gly-aminoethanethioate + cyclic pyranopterin phosphate + H2O = molybdopterin + 2 [molybdopterin-synthase sulfur-carrier protein]-C-terminal Gly-Gly + 2 H(+) [RHEA:26333]
Member: molybdopterin molybdotransferase (EC 2.10.1.1). Genes: A0U93_12795 (A0A1U9KUM7)
  adenylyl-molybdopterin + molybdate = Mo-molybdopterin + AMP + H(+) [RHEA:35047]
Member: GTP 3',8-cyclase (EC 4.1.99.22). Genes: moaA (A0U93_12790, A0A1U9KSB5)
  GTP + AH2 + S-adenosyl-L-methionine = (8S)-3',8-cyclo-7,8-dihydroguanosine 5'-triphosphate + 5'-deoxyadenosine + L-methionine + A + H(+) [RHEA:49576]
Member: cyclic pyranopterin monophosphate synthase (EC 4.6.1.17). Genes: A0U93_12785 (A0A1U9KS37)
  (8S)-3',8-cyclo-7,8-dihydroguanosine 5'-triphosphate = cyclic pyranopterin phosphate + diphosphate [RHEA:49580]
